# Bacterial chemotaxis - Fluviispira sanaruensis
KEGG pathway sbf02030
Organism: Fluviispira sanaruensis (Prokaryotes > Bacteria > Bdellovibrionota > Fluviispira)
Derived from the reference map by orthology, which does not show that the pathway is active here.
Class: Cellular Processes > Cell motility

Interactions and regulation (reference wiring, genes placed by orthology)
- JCM31447_07870 [cheA] group (JCM31447_07870 [cheA], JCM31447_12880 [cheA], JCM31447_17490 [cheA], JCM31447_18030 [cheA], JCM31447_21310 [cheA], JCM31447_22980 [cheA], JCM31447_22990 [cheA], JCM31447_24310 [cheA], JCM31447_27780 [cheA], JCM31447_322500 [cheA]) activates JCM31447_03610 [cheY] group (JCM31447_03610 [cheY], JCM31447_18060 [cheY], JCM31447_20900 [cheY], JCM31447_22960 [cheY], JCM31447_23030 [cheY]), JCM31447_14030 [cheB]/JCM31447_18010 [cheB]/JCM31447_23010 [cheB] and JCM31447_07850 [cheV]/JCM31447_16870 [cheV]/JCM31447_18020 [cheV] by phosphorylation.
- JCM31447_14030 [cheB]/JCM31447_18010 [cheB]/JCM31447_23010 [cheB] activates and inhibits JCM31447_10190 [mcp] group (JCM31447_10190 [mcp], JCM31447_10390 [mcp], JCM31447_10410 [mcp], JCM31447_10610 [mcp], JCM31447_10620 [mcp], JCM31447_12860 [mcp], JCM31447_21120 [mcp], JCM31447_21250 [mcp], JCM31447_21290 [mcp], JCM31447_21320 [mcp], JCM31447_22680 [mcp], JCM31447_22940 [mcp], JCM31447_22970 [mcp], JCM31447_23060 [mcp], JCM31447_23070 [mcp], JCM31447_24820 [mcp], JCM31447_24830 [mcp], JCM31447_27790 [mcp], JCM31447_31160 [mcp], JCM31447_31170 [mcp], JCM31447_318900 [mcp]) by demethylation.
- JCM31447_10190 [mcp] group activates the complex of JCM31447_12870 [cheW] group (JCM31447_12870 [cheW], JCM31447_14040 [cheW], JCM31447_14060 [cheW], JCM31447_17480 [cheW], JCM31447_18050 [cheW], JCM31447_21300 [cheW], JCM31447_23000 [cheW], JCM31447_24320 [cheW], JCM31447_27760 [cheW]) + JCM31447_07870 [cheA] group.
- JCM31447_03610 [cheY] group acts indirectly on the complex of JCM31447_03510 [fliN] + fliM + fliG/JCM31447_16640 [fliG].
- The complex of JCM31447_03510 [fliN] + fliM + fliG/JCM31447_16640 [fliG] acts indirectly on the complex of motC + JCM31447_03090 [motB].
- JCM31447_14020 [cheD] activates JCM31447_10190 [mcp] group.
- JCM31447_08720 [cheR] group (JCM31447_08720 [cheR], JCM31447_14010 [cheR], JCM31447_14420 [cheR], JCM31447_23040 [cheR]) activates and inhibits JCM31447_10190 [mcp] group by methylation.
- JCM31447_03730 [cheX] inhibits JCM31447_03610 [cheY] group by dephosphorylation.
- JCM31447_03510 [fliN] inhibits JCM31447_03610 [cheY] group by dephosphorylation.
- D-Ribose activates JCM31447_03640 [rbsB]/JCM31447_03650 [rbsB]/JCM31447_23990 [rbsB].

Genes
- JCM31447_10190: hypothetical protein [K03406]
- JCM31447_10390: chemotaxis protein [K03406]
- JCM31447_10410: hypothetical protein [K03406]
- JCM31447_10610: hypothetical protein [K03406]
- JCM31447_10620: hypothetical protein [K03406]
- JCM31447_12860: hypothetical protein [K03406]
- JCM31447_21120: chemotaxis protein [K03406]
- JCM31447_21250: methyl-accepting chemotaxis protein [K03406]
- JCM31447_21290: methyl-accepting chemotaxis protein [K03406]
- JCM31447_21320: hypothetical protein [K03406]
- JCM31447_22680: methyl-accepting chemotaxis protein [K03406]
- JCM31447_22940: hypothetical protein [K03406]
- JCM31447_22970: chemotaxis protein [K03406]
- JCM31447_23060: methyl-accepting chemotaxis protein [K03406]
- JCM31447_23070: methyl-accepting chemotaxis protein [K03406]
- JCM31447_24820: methyl-accepting chemotaxis protein [K03406]
- JCM31447_24830: chemotaxis protein [K03406]
- JCM31447_27790: methyl-accepting chemotaxis protein [K03406]
- JCM31447_31160: hypothetical protein [K03406]
- JCM31447_31170: hypothetical protein [K03406]
- JCM31447_318900: hypothetical protein [K03406]
- JCM31447_03640: ABC transporter substrate-binding protein [K10439]
- JCM31447_03650: ABC transporter substrate-binding protein [K10439]
- JCM31447_23990: hypothetical protein [K10439]
- JCM31447_07870: hybrid sensor histidine kinase/response regulator [K03407; EC 2.7.13.3]
- JCM31447_12880: hybrid sensor histidine kinase/response regulator [K03407; EC 2.7.13.3]
- JCM31447_17490: hypothetical protein [K03407; EC 2.7.13.3]
- JCM31447_18030: chemotaxis protein CheA [K03407; EC 2.7.13.3]
- JCM31447_21310: chemotaxis protein CheA [K03407; EC 2.7.13.3]
- JCM31447_22980: hypothetical protein [K03407; EC 2.7.13.3]
- JCM31447_22990: hybrid sensor histidine kinase/response regulator [K03407; EC 2.7.13.3]
- JCM31447_24310: chemotaxis protein CheA [K03407; EC 2.7.13.3]
- JCM31447_27780: hypothetical protein [K03407; EC 2.7.13.3]
- JCM31447_322500: chemotaxis protein CheA [K03407; EC 2.7.13.3]
- JCM31447_12870: chemotaxis protein CheW [K03408]
- JCM31447_14040: chemotaxis protein CheW [K03408]
- JCM31447_14060: chemotaxis protein CheW [K03408]
- JCM31447_17480: hypothetical protein [K03408]
- JCM31447_18050: chemotaxis protein CheW [K03408]
- JCM31447_21300: chemotaxis protein CheW [K03408]
- JCM31447_23000: hypothetical protein [K03408]
- JCM31447_24320: chemotaxis protein CheW [K03408]
- JCM31447_27760: chemotaxis protein CheW [K03408]
- JCM31447_03610: two-component system response regulator [K03413]
- JCM31447_18060: response regulator [K03413]
- JCM31447_20900: response regulator [K03413]
- JCM31447_22960: response regulator [K03413]
- JCM31447_23030: response regulator [K03413]
- JCM31447_03730: hypothetical protein [K03409]
- JCM31447_14030: chemotaxis response regulator protein-glutamate methylesterase [K03412; EC 3.1.1.61, 3.5.1.44]
- JCM31447_18010: chemotaxis response regulator protein-glutamate methylesterase [K03412; EC 3.1.1.61, 3.5.1.44]
- JCM31447_23010: chemotaxis-specific protein-glutamate methyltransferase CheB [K03412; EC 3.1.1.61, 3.5.1.44]
- JCM31447_07850: chemotaxis protein CheV [K03415]
- JCM31447_16870: chemotaxis protein CheV [K03415]
- JCM31447_18020: chemotaxis protein CheV [K03415]
- JCM31447_14020: hypothetical protein [K03411; EC 3.5.1.44]
- JCM31447_08720: protein-glutamate O-methyltransferase CheR [K00575; EC 2.1.1.80]
- JCM31447_14010: protein-glutamate O-methyltransferase CheR [K00575; EC 2.1.1.80]
- JCM31447_14420: protein-glutamate O-methyltransferase CheR [K00575; EC 2.1.1.80]
- JCM31447_23040: protein-glutamate O-methyltransferase CheR [K00575; EC 2.1.1.80]
- fliG (JCM31447_11950): flagellar motor switch protein FliG [K02410]
- JCM31447_16640: flagellar motor switch protein FliG [K02410]
- fliM (JCM31447_312000): flagellar motor switch protein FliM [K02416]
- JCM31447_03510: hypothetical protein [K02417]
- motC (JCM31447_311600): flagellar motor protein [K02556]
- JCM31447_03090: flagellar motor protein MotD [K02557]
